One subsystem of AGORA2 Bacteroides uniformis ERR2230143, a genome-scale metabolic model of Bacteroides uniformis ERR2230143, version 2.01: 3 reactions and 2 genes.

1. Acetylornithine deacetylase, reversible, EC 3.5.1.14, 3.5.1.16
   N(2)-acetyl-L-ornithine + Water ⇌ Acetate + Ornithine  (cytosol)
   Genes: ERR2230143.contigs.RAST.CDS.4113

2. N-acetyl-g-glutamyl-phosphate reductase, EC 1.2.1.38
   2-acetamido-5-oxopentanoate + Nicotinamide adenine dinucleotide phosphate + hydrogenphosphate ⇌ N-acetyl-L-gamma-glutamyl phosphate(3-) + proton + Nicotinamide adenine dinucleotide phosphate - reduced  (cytosol)
   Genes: ERR2230143.contigs.RAST.CDS.4256

3. L-Glutamate 5-Semialdehyde Dehydratase (Spontaneous)
   L-Glutamate 5-semialdehyde → 1-Pyrroline-5-carboxylate + Water + proton  (cytosol)

Genes: ERR2230143.contigs.RAST.CDS.4113, ERR2230143.contigs.RAST.CDS.4256

Subsystem: Urea cycle